A KEGG organism pathway
Organism: Draconibacterium orientale (Prokaryotes > Bacteria > Bacteroidota > Draconibacterium)
The steps and any description are KEGG's general ones. This genome's genes are matched to them by orthology.

[Reactions]
* L-Methionine => S-Adenosyl-L-methionine. Orthophosphate + Diphosphate + S-Adenosyl-L-methionine <=> ATP + L-Methionine + H2O (R00177, EC 2.5.1.6). Catalysed by S-adenosylmethionine synthetase: FH5T_07350.
* cis-beta-D-Glucosyl-2-hydroxycinnamate => cis-2-Hydroxycinnamate. cis-beta-D-Glucosyl-2-hydroxycinnamate + H2O <=> cis-2-Hydroxycinnamate + D-Glucose (R04998, EC 3.2.1.21). Catalysed by beta-glucosidase: FH5T_00890, FH5T_00900, FH5T_02290, FH5T_02305, FH5T_02360, FH5T_03590, FH5T_06650, FH5T_15630, FH5T_15650, FH5T_15670, FH5T_15675, FH5T_19670.

This pathway is Biosynthesis of various plant secondary metabolites - Draconibacterium orientale.
KEGG pathway dori00999
Class: Metabolism > Biosynthesis of other secondary metabolites
